Molybdopterin biosynthesis in Blastopirellula marina

Class: Cofactor biosynthesis. Proteins placed by automatic annotation (unreviewed entries).

Member: molybdopterin adenylyltransferase (EC 2.7.7.75). Genes: C5Y83_09940 (A0A2S8FVM2), C5Y96_03325 (A0A2S8G388), C5Y93_25040 (A0A2S8GEV3)
  molybdopterin + ATP + H(+) = adenylyl-molybdopterin + diphosphate [RHEA:31331]
Member: molybdopterin molybdotransferase (EC 2.10.1.1). Genes: C5Y96_12350 (A0A2S8FG32), C5Y83_18965 (A0A2S8FJT9), C5Y98_17730 (A0A2S8FLB5), C5Y98_14815 (A0A2S8FSS6), C5Y93_09985 (A0A2S8GQK3), C5Y93_01065 (A0A2S8GU99)
  adenylyl-molybdopterin + molybdate = Mo-molybdopterin + AMP + H(+) [RHEA:35047]
Member: GTP 3',8-cyclase (EC 4.1.99.22). Genes: moaA (C5Y96_17630, A0A2S8F5C1), moaA (C5Y83_27155, A0A2S8FC41), moaA (C5Y98_08545, A0A2S8G101), moaA (C5Y93_28730, A0A2S8GCX4)
  GTP + AH2 + S-adenosyl-L-methionine = (8S)-3',8-cyclo-7,8-dihydroguanosine 5'-triphosphate + 5'-deoxyadenosine + L-methionine + A + H(+) [RHEA:49576]
Member: cyclic pyranopterin monophosphate synthase (EC 4.6.1.17). Genes: moaC (C5Y98_26280, A0A2S8F6S8), moaC (C5Y96_11235, A0A2S8FMN5), moaC (C5Y83_05005, A0A2S8FYN5), moaC (C5Y93_14745, A0A2S8GLB5), moaC (C5Y93_07580, A0A2S8GQI7)
  (8S)-3',8-cyclo-7,8-dihydroguanosine 5'-triphosphate = cyclic pyranopterin phosphate + diphosphate [RHEA:49580]
Other members. Genes: C5Y96_17620 (A0A2S8F5D3), C5Y83_27165 (A0A2S8FC52), C5Y98_08535 (A0A2S8G100), C5Y93_28740 (A0A2S8GCY5)
